Target: ANKRA2
Organism: Homo sapiens
Evidence: text mining, prediction, high-throughput screens or automatic expansion of pathway diagrams; not curated as such by hand
Identifier: Q9H9E1
Protein name: Ankyrin repeat family A protein 2

Text-mined or predicted regulation:
- RFXANK (DNA-binding protein RFXANK) induces transcription of ANKRA2 [ExTRI; PMID 16166641]
- Transcription factors without a cited paper, each regulates transcription of ANKRA2: CEBPA, CTCF, E2F4, EGR1, FOXA1, HNF4A, STAT1, TFAP2C, TP53 [PAZAR, DoRothEA confidence D]; SOX13 [ReMap, DoRothEA confidence D]